arginine degradation V (arginine deiminase pathway)

Organism: Streptococcus pneumoniae Taiwan19F-14
Source: SPNE487213Cyc 17.0 (computationally predicted pathway/genome database)

Reactions in order:
1. H2O + L-arginine => H+ + ammonia + L-citrulline (EC 3.5.3.6; ARGININE-DEIMINASE-RXN)
   enzyme: arginine deiminase, encoded by arcA (SPT_2160); located in cytoplasm
[citrulline degradation]
2. H+ + L-citrulline + phosphate <=> L-ornithine + carbamoyl-phosphate (EC 2.1.3.3; ORNCARBAMTRANSFER-RXN)
   enzyme: ornithine carbamoyltransferase, encoded by argF (SPT_2161); located in cytoplasm
3. H+ + carbamoyl-phosphate + ADP => ammonia + CO2 + ATP (EC 2.7.2.2; CARBAMATE-KINASE-RXN)
   enzyme: carbamate kinase, encoded by arcC (SPT_2162); located in cytoplasm

Genes (3): arcA, argF, arcC

Identifier: ARGDEGRAD-PWY
Synonyms: arginine dihydrolase pathway; arginine deiminase degradation
Pathway class: Arginine Degradation
Sub-pathways: citrulline degradation
Evidence: computational
